Pathway: Glutamatergic synapse - Phyllostomus discolor (pale spear-nosed bat)
KEGG pathway pdic04724
Organism: Phyllostomus discolor (pale spear-nosed bat) (Eukaryotes > Animals > Mammals > Chiroptera)
Genes are placed on KEGG's reference pathway by orthology. The organism may not use every step.
Class: Organismal Systems > Nervous system

Glutamate is the major excitatory neurotransmitter in the mammalian central nervous system(CNS). Glutamate is packaged into synaptic vesicles in the presynaptic terminal. Once released into the synaptic cleft, glutamate acts on postsynaptic ionotropic glutamate receptors (iGluRs) to mediate fast excitatory synaptic transmission. Glutamate can also act on metabotropic glutamate receptors (mGluRs) and exert a variety of modulatory effects through their coupling to G proteins and the subsequent recruitment of second messenger systems. Presynaptically localized Group II and Group III mGluRs are thought to represent the classical inhibitory autoreceptor mechanism that suppresses excess glutamate release. After its action on these receptors, glutamate can be removed from the synaptic cleft by EAATs located either on the presynaptic terminal, neighboring glial cells, or the postsynaptic neuron. In glia, glutamate is converted to glutamine, which is then transported back to the presynaptic terminal and converted back to glutamate.

Interactions and regulation (reference wiring, genes placed by orthology):
* GRM7 activates GNAI3 group (GNAI3, GNAI2, GNAI1, GNAO1, GNB1, GNB2, GNB3, GNB4, GNB5, GNG2, GNG3, GNG4, GNG5, GNG7, GNG8, GNG10, GNG11, GNG12, GNG14, GNG13, GNGT1, GNGT2, 114491310 [GNG5], 114503330 [GNG5], 114503354 [GNG5], 114509205 [GNG5], 118501090 [GNG10]).
* GNAI3 group activates KCNJ3.
* GNAI3 group inhibits ADCY2 group (ADCY2, ADCY3, ADCY4, ADCY5, ADCY6, ADCY7, ADCY8, ADCY9, 114490247 [ADCY1], 114503776 [ADCY9]) and CACNA1A.
* ADCY2 group activates 3',5'-Cyclic AMP.
* 3',5'-Cyclic AMP activates PRKACB/PRKACA.
* KCNJ3 inhibits CACNA1A.
* LZTS3 binds SHANK2/SHANK1/SHANK3.
* SHANK2/SHANK1/SHANK3 binds HOMER2/HOMER1/HOMER3.
* HOMER2/HOMER1/HOMER3 binds HOMER2/HOMER1/HOMER3.
* HOMER2/HOMER1/HOMER3 binds GRM1/GRM5.
* GRM1/GRM5 activates GRIN1 group (GRIN1, GRIN2A, GRIN2B, GRIN2C, GRIN2D, GRIN3A, GRIN3B), TRPC1, GNAQ and 114506244 [GNAS]/114507035 [GNAS].
* GRM1/GRM5 binds HOMER2/HOMER1/HOMER3.
* GRM1/GRM5 binds NCDN.
* GRIN1 group binds DLG4.
* DLG4 binds DLGAP1.
* DLGAP1 binds SHANK2/SHANK1/SHANK3.
* 114506244 [GNAS]/114507035 [GNAS] activates ADCY2 group.
* ADCY2 group activates L-Glutamine.
* L-Glutamine activates PRKACB/PRKACA.
* GNAQ activates PLCB2 group (PLCB2, PLCB3, PLCB1, PLCB4).
* PLCB2 group activates D-myo-Inositol 1,4,5-trisphosphate and Diacylglycerol.
* Diacylglycerol activates PRKCA/PRKCB/PRKCG.
* PRKCA/PRKCB/PRKCG activates PLA2G4D group (PLA2G4D, PLA2G4E, PLA2G4F, PLA2G4B, PLA2G4A), PLD1/PLD2 and MAPK3/MAPK1.
* D-myo-Inositol 1,4,5-trisphosphate activates ITPR1/ITPR2/ITPR3.
* HOMER2/HOMER1/HOMER3 binds ITPR1/ITPR2/ITPR3.
* PPP3CA group (PPP3CA, PPP3CB, PPP3CC, PPP3R1, PPP3R2) activates GRM1/GRM5.
* L-Glutamate activates GRM5, GRM3, GRM4/GRM8, GRM2/GRM3, GRIK1 group (GRIK1, GRIK2, GRIK3, GRIK4, GRIK5), GRIA1 group (GRIA1, GRIA2, GRIA3, GRIA4), GRIN1 group, GRM1/GRM5, GRM4/GRM6 and GRM7/GRM8.
* GRM2/GRM3 activates GNAI3 group and GRK2/GRK3.
* GRM4/GRM8 activates GNAI3 group.
* GRM2/GRM3 activates GNAI2 group (GNAI3, GNAI2, GNAI1, GNAO1).
* GNAI2 group inhibits ADCY2 group.
* GRM7/GRM8 activates GNAI2 group.
* GRM4/GRM6 activates GNAI2 group.
* Calcium cation activates PRKCA/PRKCB/PRKCG.

Genes:
* GRK2 (114499827): beta-adrenergic receptor kinase 1 [K00910; EC 2.7.11.15]
* GRK3 (114509548): beta-adrenergic receptor kinase 2 isoform X1 [K00910; EC 2.7.11.15]
* PLD1 (114490843): phospholipase D1 isoform X1 [K01115; EC 3.1.4.4]
* PLD2 (114515080): phospholipase D2 isoform X1 [K01115; EC 3.1.4.4]
* GLS (114494738): glutaminase kidney isoform, mitochondrial isoform X1 [K01425; EC 3.5.1.2]
* GLS2 (114513497): glutaminase liver isoform, mitochondrial isoform X4 [K01425; EC 3.5.1.2]
* GLUL (114511836): glutamine synthetase isoform X1 [K01915; EC 6.3.1.2]
* PRKCA (114502829): protein kinase C alpha type [K02677; EC 2.7.11.13]
* CACNA1A (114502598): voltage-dependent P/Q-type calcium channel subunit alpha-1A isoform X1 [K04344]
* PRKACB (114496184): cAMP-dependent protein kinase catalytic subunit beta isoform X1 [K04345; EC 2.7.11.11]
* PRKACA (114502442): cAMP-dependent protein kinase catalytic subunit alpha isoform X1 [K04345; EC 2.7.11.11]
* GNG12 (114497469): guanine nucleotide-binding protein G(I)/G(S)/G(O) subunit gamma-12 [K04347]
* GNG14 (114503935): putative guanine nucleotide-binding protein G(I)/G(S)/G(O) subunit gamma-14 isoform X2 [K04347]
* PPP3CA (114492341): serine/threonine-protein phosphatase 2B catalytic subunit alpha isoform isoform X1 [K04348; EC 3.1.3.16]
* PPP3CB (114497754): serine/threonine-protein phosphatase 2B catalytic subunit beta isoform isoform X4 [K04348; EC 3.1.3.16]
* PPP3CC (114503003): serine/threonine-protein phosphatase 2B catalytic subunit gamma isoform isoform X2 [K04348; EC 3.1.3.16]
* MAPK3 (114496946): mitogen-activated protein kinase 3 [K04371; EC 2.7.11.24]
* MAPK1 (114510156): mitogen-activated protein kinase 1 [K04371; EC 2.7.11.24]
* GNAO1 (114488237): guanine nucleotide-binding protein G(o) subunit alpha isoform X1 [K04534]
* GNB1 (114497196): guanine nucleotide-binding protein G(I)/G(S)/G(T) subunit beta-1 [K04536]
* GNB2 (114496264): guanine nucleotide-binding protein G(I)/G(S)/G(T) subunit beta-2 isoform X1 [K04537]
* GNB4 (114490635): guanine nucleotide-binding protein subunit beta-4 [K04538]
* GNB5 (114492968): guanine nucleotide-binding protein subunit beta-5 isoform X2 [K04539]
* GNG3 (114499738): guanine nucleotide-binding protein G(I)/G(S)/G(O) subunit gamma-3 [K04540]
* GNG4 (114512408): guanine nucleotide-binding protein G(I)/G(S)/G(O) subunit gamma-4 [K04541]
* 114491310: guanine nucleotide-binding protein G(I)/G(S)/G(O) subunit gamma-5-like [K04542]
* GNG5 (114497279): guanine nucleotide-binding protein G(I)/G(S)/G(O) subunit gamma-5 [K04542]
* 114503330: guanine nucleotide-binding protein G(I)/G(S)/G(O) subunit gamma-5-like [K04542]
* 114503354: guanine nucleotide-binding protein G(I)/G(S)/G(O) subunit gamma-5-like [K04542]
* 114509205: guanine nucleotide-binding protein G(I)/G(S)/G(O) subunit gamma-5-like [K04542]
* GNG7 (114504035): guanine nucleotide-binding protein G(I)/G(S)/G(O) subunit gamma-7 [K04543]
* GNG8 (114511666): guanine nucleotide-binding protein G(I)/G(S)/G(O) subunit gamma-8 [K04544]
* GNG10 (114510782): guanine nucleotide-binding protein G(I)/G(S)/G(O) subunit gamma-10 [K04545]
* 118501090: guanine nucleotide-binding protein G(I)/G(S)/G(O) subunit gamma-10 [K04545]
* GNG11 (114507650): guanine nucleotide-binding protein G(I)/G(S)/G(O) subunit gamma-11 [K04546]
* GNG13 (114498108): guanine nucleotide-binding protein G(I)/G(S)/G(O) subunit gamma-13 [K04547]
* GNGT1 (114508174): guanine nucleotide-binding protein G(T) subunit gamma-T1 [K04548]
* GNGT2 (114504102): guanine nucleotide-binding protein G(I)/G(S)/G(O) subunit gamma-T2 [K04549]
* GRM1 (114495128): metabotropic glutamate receptor 1 isoform X1 [K04603]
* GRM5 (114499828): metabotropic glutamate receptor 5 isoform X2 [K04604]
* GRM2 (114502040): metabotropic glutamate receptor 2 [K04605]
* GRM3 (114508224): metabotropic glutamate receptor 3 [K04606]
* GRM4 (114495625): metabotropic glutamate receptor 4 [K04607]
* GRM6 (114515315): metabotropic glutamate receptor 6 [K04608]
* GRM7 (114502121): metabotropic glutamate receptor 7 [K04609]
* GRM8 (114508144): metabotropic glutamate receptor 8 [K04610]
* GNAI3 (114488966): guanine nucleotide-binding protein G(i) subunit alpha [K04630]
* GNAI2 (114501423): guanine nucleotide-binding protein G(i) subunit alpha-2 [K04630]
* GNAI1 (114507572): guanine nucleotide-binding protein G(i) subunit alpha-1 [K04630]
* 114506244: guanine nucleotide-binding protein G(s) subunit alpha isoform X1 [K04632]
* 114507035: neuroendocrine secretory protein 55-like [K04632]
* GNAQ (114508313): LOW QUALITY PROTEIN: guanine nucleotide-binding protein G(q) subunit alpha [K04634]
* CACNA1C (114512949): LOW QUALITY PROTEIN: voltage-dependent L-type calcium channel subunit alpha-1C [K04850]
* CACNA1D (114501473): voltage-dependent L-type calcium channel subunit alpha-1D isoform X11 [K04851]
* ITPR1 (114501461): LOW QUALITY PROTEIN: inositol 1,4,5-trisphosphate receptor type 1 [K04958]
* ITPR2 (114513086): inositol 1,4,5-trisphosphate receptor type 2 isoform X1 [K04959]
* ITPR3 (114493819): inositol 1,4,5-trisphosphate receptor type 3 isoform X2 [K04960]
* TRPC1 (114491035): transient receptor potential cation channel subfamily C member 1 [K04964]
* KCNJ3 (114495585): potassium inwardly-rectifying channel subfamily J member 3 [K04997]
* GRIA1 (114509227): glutamate receptor 1 [K05197]
* GRIA2 (114502356): glutamate receptor 2 [K05198]
* GRIA3 (114504929): glutamate receptor 3 [K05199]
* GRIA4 (114500225): glutamate receptor 4 [K05200]
* GRIK1 (114490044): glutamate receptor, ionotropic kainate 1 [K05201]
* GRIK2 (114494747): glutamate receptor, ionotropic kainate 2 [K05202]
* GRIK3 (114497832): glutamate receptor, ionotropic kainate 3 [K05203]
* GRIK4 (114509337): glutamate receptor, ionotropic kainate 4 [K05204]
* GRIK5 (114511608): glutamate receptor, ionotropic kainate 5 [K05205]
* GRIN1 (114500715): glutamate receptor ionotropic, NMDA 1 isoform X2 [K05208]
* GRIN2A (114503314): glutamate receptor ionotropic, NMDA 2A [K05209]
* GRIN2B (114514185): glutamate receptor ionotropic, NMDA 2B [K05210]
* GRIN2C (114503958): glutamate receptor ionotropic, NMDA 2C isoform X1 [K05211]
* GRIN2D (114511731): glutamate receptor ionotropic, NMDA 2D [K05212]
* GRIN3A (114512233): glutamate receptor ionotropic, NMDA 3A isoform X1 [K05213]
* GRIN3B (114503607): glutamate receptor ionotropic, NMDA 3B [K05214]
* SLC1A1 (114504364): solute carrier family 1 (neuronal/epithelial high affinity glutamate transporter), member 1 [K05612]
* SLC1A2 (114499497): solute carrier family 1 (glial high affinity glutamate transporter), member 2 [K05613]
* SLC1A3 (114505445): excitatory amino acid transporter 1 isoform X1 [K05614]
* SLC1A6 (114503929): solute carrier family 1 (high affinity glutamate/aspartate transporter), member 6 [K05617]
* SLC1A7 (114497855): solute carrier family 1 (glutamate transporter), member 7 [K05618]
* PLCB2 (114492321): 1-phosphatidylinositol 4,5-bisphosphate phosphodiesterase beta-2 [K05858; EC 3.1.4.11]
* PLCB3 (114499423): 1-phosphatidylinositol 4,5-bisphosphate phosphodiesterase beta-3 [K05858; EC 3.1.4.11]
* PLCB1 (114506463): 1-phosphatidylinositol 4,5-bisphosphate phosphodiesterase beta-1 isoform X1 [K05858; EC 3.1.4.11]
* PLCB4 (114506992): 1-phosphatidylinositol 4,5-bisphosphate phosphodiesterase beta-4 isoform X2 [K05858; EC 3.1.4.11]
* PPP3R1 (114498589): calcineurin subunit B type 1 isoform X1 [K06268]
* PPP3R2 (114512239): calcineurin subunit B type 2 [K06268]
* GNB3 (114512641): guanine nucleotide-binding protein G(I)/G(S)/G(T) subunit beta-3 [K07825]
* GNG2 (114492498): guanine nucleotide-binding protein G(I)/G(S)/G(O) subunit gamma-2 [K07826]
* 114490247: adenylate cyclase type 1 [K08041; EC 4.6.1.1]
* ADCY2 (114508056): adenylate cyclase type 2 [K08042; EC 4.6.1.1]
* ADCY3 (114500049): adenylate cyclase type 3 isoform X1 [K08043; EC 4.6.1.1]
* ADCY4 (114492860): adenylate cyclase type 4 [K08044; EC 4.6.1.1]
* ADCY5 (114490544): adenylate cyclase type 5 [K08045; EC 4.6.1.1]
* ADCY6 (114512738): adenylate cyclase type 6 [K08046; EC 4.6.1.1]
* ADCY7 (114488191): adenylate cyclase type 7 isoform X1 [K08047; EC 4.6.1.1]
* ADCY8 (114514654): adenylate cyclase type 8 isoform X1 [K08048; EC 4.6.1.1]
* 114503776: adenylate cyclase type 9-like [K08049; EC 4.6.1.1]
* ADCY9 (114505902): adenylate cyclase type 9 [K08049; EC 4.6.1.1]
* DLG4 (114514990): discs large protein 4 [K11828]
* SLC17A6 (114500701): MFS transporter, ACS family, solute carrier family 17 (sodium-dependent inorganic phosphate cotransporter), member 6/7/8 [K12302]
* SLC17A7 (114511171): MFS transporter, ACS family, solute carrier family 17 (sodium-dependent inorganic phosphate cotransporter), member 6/7/8 [K12302]
* SLC17A8 (114513476): MFS transporter, ACS family, solute carrier family 17 (sodium-dependent inorganic phosphate cotransporter), member 6/7/8 [K12302]
* SLC38A3 (114501412): solute carrier family 38 (sodium-coupled neutral amino acid transporter), member 3 [K13576]
* SLC38A2 (114513608): solute carrier family 38 (sodium-coupled neutral amino acid transporter), member 2 [K14207]
* SLC38A1 (114512972): solute carrier family 38 (sodium-coupled neutral amino acid transporter), member 1 [K14990]
* DLGAP1 (114506367): discs, large-associated protein 1 [K15008]
* SHANK2 (114489998): SH3 and multiple ankyrin repeat domains protein [K15009]
* SHANK1 (114511511): SH3 and multiple ankyrin repeat domains protein [K15009]
* SHANK3 (114513505): SH3 and multiple ankyrin repeat domains protein [K15009]
* HOMER2 (114488546): homer protein homolog 2 [K15010]
* HOMER1 (114494657): homer protein homolog 1 isoform X1 [K15010]
* HOMER3 (114502663): homer protein homolog 3 [K15010]
* PLA2G4D (114492224): cytosolic phospholipase A2 delta [K16342; EC 3.1.1.4]
* PLA2G4E (114492506): cytosolic phospholipase A2 epsilon isoform X1 [K16342; EC 3.1.1.4]
* PLA2G4F (114492507): cytosolic phospholipase A2 zeta [K16342; EC 3.1.1.4]
* PLA2G4B (114492921): cytosolic phospholipase A2 beta isoform X3 [K16342; EC 3.1.1.4]
* PLA2G4A (114512046): cytosolic phospholipase A2 [K16342; EC 3.1.1.4]
* PRKCB (114494685): LOW QUALITY PROTEIN: protein kinase C beta type [K19662; EC 2.7.11.13]
* PRKCG (114511158): protein kinase C gamma type [K19663; EC 2.7.11.13]
* LZTS3 (114506206): leucine zipper putative tumor suppressor 3 [K26472]
* NCDN (114496402): neurochondrin [K27819]
